Pyruvate oxidation in Carboxydothermus hydrogenoformans Z-2901

Genome GCF_000012865.1 (Clostridia); 3 of 10 orthologous groups present.

- PorA, Pyruvate:ferredoxin oxidoreductase or related 2-oxoacid:ferredoxin oxidoreductase, alpha subunit (COG0674; EC 1.2.7.1): CHY_RS00205 (WP_041537590.1, 362 aa), CHY_RS02585 (WP_011343509.1, 353 aa), CHY_RS06090 (WP_011344221.1, 360 aa), CHY_RS13315 (WP_011344864.1, 355 aa)
- PorB, Pyruvate:ferredoxin oxidoreductase or related 2-oxoacid:ferredoxin oxidoreductase, beta subunit (COG1013; EC 1.2.7.1): CHY_RS00210 (WP_011342992.1, 247 aa), CHY_RS02580 (WP_011343508.1, 247 aa), CHY_RS06095 (WP_011344222.1, 245 aa), CHY_RS13310 (WP_011344863.1, 245 aa)
- PorG, Pyruvate:ferredoxin oxidoreductase or related 2-oxoacid:ferredoxin oxidoreductase, gamma subunit (COG1014; EC 1.2.7.1): CHY_RS00215 (WP_011342993.1, 187 aa), CHY_RS00560 (WP_011343070.1, 187 aa), CHY_RS02575 (WP_011343507.1, 178 aa), CHY_RS06100 (WP_041537688.1, 183 aa), CHY_RS09165 (WP_011344862.1, 186 aa)
Not found in this genome: AcoB (COG0022), AceF (COG0508), AcoA (COG1071), PorD (COG1144), PflD (COG1882), AceE (COG2609), PDC1 (COG3961)
